KDO(2)-lipid A biosynthesis in Pelagerythrobacter marensis

Class: Glycolipid biosynthesis. Proteins placed by automatic annotation (unreviewed entries).

Other members. Genes: acpP (AM2010_768, A0A0G3X8X8)
